Regulon: PH01001451G0080 targets
Species: Phyllostachys heterocycla
Database: PlantRegMap
Method: promoter scan with the factor's binding motif, no further support

Genes with the motif in their promoter (625):
PH01000000G2200, PH01000001G2800, PH01000002G1810, PH01000002G1820, PH01000002G2510, PH01000005G0300, PH01000008G2100, PH01000009G0870, PH01000009G1080, PH01000010G0620, PH01000012G0010, PH01000013G2450, PH01000019G1930, PH01000021G0280, PH01000021G2400, PH01000022G2020, PH01000023G2660, PH01000025G0100, PH01000025G0890, PH01000026G0420, PH01000026G0490, PH01000026G0570, PH01000027G0630, PH01000029G1980, PH01000029G2070,
PH01000030G1020, PH01000030G1770, PH01000031G0260, PH01000031G1760, PH01000031G2360, PH01000032G1860, PH01000033G0120, PH01000035G0350, PH01000036G2010, PH01000037G2080, PH01000040G0210, PH01000040G0830, PH01000040G1720, PH01000042G0300, PH01000042G0880, PH01000042G1900, PH01000045G1430, PH01000045G1690, PH01000046G0840, PH01000047G0250, PH01000047G0730, PH01000047G0840, PH01000050G1510, PH01000051G0230, PH01000054G1390,
PH01000056G0870, PH01000056G1500, PH01000056G1510, PH01000057G0860, PH01000059G0130, PH01000059G1120, PH01000062G1530, PH01000063G0560, PH01000064G1490, PH01000065G0040, PH01000065G1380, PH01000066G0340, PH01000068G0110, PH01000068G0200, PH01000069G0010, PH01000070G0250, PH01000072G1360, PH01000076G1580, PH01000078G1590, PH01000079G1200, PH01000083G1190, PH01000083G1270, PH01000086G1190, PH01000086G1230, PH01000086G1520,
PH01000087G0050, PH01000087G0690, PH01000087G1820, PH01000088G0190, PH01000090G0360, PH01000090G1620, PH01000092G1670, PH01000093G0840, PH01000093G1200, PH01000094G0340, PH01000098G1450, PH01000098G1490, PH01000104G1340, PH01000106G0760, PH01000107G1540, PH01000107G1780, PH01000109G1050, PH01000111G0230, PH01000111G0370, PH01000111G0650, PH01000118G0760, PH01000127G1100, PH01000131G0760, PH01000134G0820, PH01000135G0570,
PH01000138G0430, PH01000138G1320, PH01000139G0150, PH01000139G0840, PH01000140G0840, PH01000140G1290, PH01000141G0190, PH01000142G0600, PH01000144G0770, PH01000144G1350, PH01000146G0540, PH01000148G0280, PH01000150G0030, PH01000157G0790, PH01000158G1460, PH01000165G0770, PH01000165G0980, PH01000165G1310, PH01000166G0130, PH01000167G0760, PH01000171G1110, PH01000172G0370, PH01000173G0470, PH01000174G1260, PH01000174G1270,
PH01000176G1160, PH01000180G0660, PH01000183G0650, PH01000188G0440, PH01000189G0560, PH01000192G0010, PH01000195G0960, PH01000203G0290, PH01000204G0280, PH01000206G1110, PH01000208G0880, PH01000211G0790, PH01000218G0350, PH01000219G0690, PH01000223G1250, PH01000224G0780, PH01000227G0530, PH01000228G0690, PH01000232G0070, PH01000235G0970, PH01000236G0490, PH01000236G0590, PH01000238G0750, PH01000242G0150, PH01000243G1050,
PH01000244G1220, PH01000246G0180, PH01000248G0220, PH01000248G0850, PH01000252G0830, PH01000254G0920, PH01000256G0090, PH01000257G0520, PH01000260G0250, PH01000261G1080, PH01000267G0680, PH01000269G0470, PH01000269G0650, PH01000270G0660, PH01000271G0300, PH01000274G0980, PH01000276G0160, PH01000277G0820, PH01000277G1000, PH01000279G0450, PH01000287G1140, PH01000287G1250, PH01000289G0110, PH01000295G0320, PH01000295G1170,
PH01000297G0090, PH01000297G0200, PH01000300G1250, PH01000302G0510, PH01000309G0940, PH01000313G0190, PH01000317G0970, PH01000318G0370, PH01000318G0580, PH01000320G0680, PH01000325G0510, PH01000335G1010, PH01000341G0890, PH01000343G0610, PH01000345G0880, PH01000353G0230, PH01000354G0430, PH01000354G0440, PH01000361G0140, PH01000361G0550, PH01000362G1140, PH01000363G0130, PH01000363G1010, PH01000365G0310, PH01000366G0050,
PH01000370G1210, PH01000380G0220, PH01000382G0560, PH01000384G0510, PH01000387G0730, PH01000390G0530, PH01000392G0510, PH01000395G0560, PH01000397G0390, PH01000399G0720, PH01000402G0250, PH01000407G0980, PH01000408G0640, PH01000416G0920, PH01000422G0490, PH01000423G0730, PH01000424G0060, PH01000426G0070, PH01000426G0580, PH01000426G1010, PH01000431G0620, PH01000437G0170, PH01000440G0530, PH01000441G0580, PH01000442G0270,
PH01000442G0280, PH01000444G0100, PH01000449G0020, PH01000451G0070, PH01000455G0840, PH01000457G0160, PH01000458G0180, PH01000459G0550, PH01000460G0090, PH01000460G0550, PH01000462G0280, PH01000463G0340, PH01000465G0090, PH01000466G1020, PH01000469G0440, PH01000473G0940, PH01000474G0760, PH01000475G0380, PH01000477G0160, PH01000482G0700, PH01000487G0740, PH01000490G0700, PH01000491G0330, PH01000493G0770, PH01000496G0690,
PH01000502G0110, PH01000502G0880, PH01000507G1070, PH01000511G0020, PH01000511G0240, PH01000511G0680, PH01000513G0120, PH01000514G0870, PH01000517G0590, PH01000519G0850, PH01000523G0560, PH01000524G0030, PH01000526G0060, PH01000528G0510, PH01000529G0100, PH01000535G0130, PH01000535G0510, PH01000536G0460, PH01000543G0200, PH01000543G0530, PH01000551G0630, PH01000552G0250, PH01000556G0470, PH01000559G0030, PH01000562G0770,
PH01000567G0470, PH01000569G0550, PH01000583G0540, PH01000584G0600, PH01000585G0690, PH01000594G0650, PH01000595G0820, PH01000600G0380, PH01000604G0040, PH01000604G0580, PH01000608G0040, PH01000611G0460, PH01000635G0170, PH01000637G0260, PH01000644G0560, PH01000648G0190, PH01000648G0220, PH01000651G0650, PH01000656G0610, PH01000673G0090, PH01000679G0350, PH01000690G0310, PH01000698G0700, PH01000706G0060, PH01000715G0370,
PH01000715G0380, PH01000721G0410, PH01000732G0370, PH01000733G0030, PH01000734G0450, PH01000749G0490, PH01000762G0340, PH01000767G0040, PH01000774G0650, PH01000776G0230, PH01000776G0590, PH01000780G0500, PH01000783G0330, PH01000783G0370, PH01000787G0810, PH01000788G0210, PH01000789G0690, PH01000797G0440, PH01000801G0160, PH01000804G0020, PH01000810G0850, PH01000812G0510, PH01000813G0030, PH01000815G0340, PH01000817G0310,
PH01000818G0050, PH01000825G0580, PH01000828G0320, PH01000829G0760, PH01000839G0630, PH01000844G0440, PH01000844G0450, PH01000852G0380, PH01000853G0020, PH01000866G0550, PH01000868G0600, PH01000873G0130, PH01000879G0010, PH01000898G0600, PH01000907G0040, PH01000908G0430, PH01000917G0460, PH01000926G0250, PH01000932G0640, PH01000938G0330, PH01000944G0090, PH01000953G0360, PH01000958G0380, PH01000958G0460, PH01000966G0560,
PH01000980G0570, PH01000981G0170, PH01000990G0300, PH01001000G0430, PH01001001G0620, PH01001002G0150, PH01001005G0230, PH01001025G0190, PH01001028G0110, PH01001029G0210, PH01001031G0080, PH01001037G0590, PH01001042G0430, PH01001042G0520, PH01001055G0130, PH01001058G0130, PH01001070G0070, PH01001087G0490, PH01001088G0350, PH01001096G0260, PH01001102G0470, PH01001108G0120, PH01001111G0260, PH01001113G0010, PH01001113G0110,
PH01001113G0130, PH01001115G0590, PH01001125G0220, PH01001125G0270, PH01001126G0560, PH01001135G0290, PH01001139G0090, PH01001141G0170, PH01001143G0020, PH01001143G0430, PH01001157G0380, PH01001157G0390, PH01001162G0160, PH01001185G0430, PH01001199G0330, PH01001200G0450, PH01001202G0360, PH01001214G0460, PH01001215G0340, PH01001233G0470, PH01001238G0230, PH01001239G0180, PH01001258G0440, PH01001273G0090, PH01001280G0410,
PH01001281G0440, PH01001285G0450, PH01001287G0090, PH01001299G0350, PH01001299G0360, PH01001328G0190, PH01001328G0270, PH01001341G0150, PH01001343G0360, PH01001355G0040, PH01001361G0040, PH01001372G0150, PH01001378G0060, PH01001401G0270, PH01001406G0310, PH01001418G0430, PH01001441G0020, PH01001450G0440, PH01001457G0080, PH01001469G0150, PH01001474G0360, PH01001475G0510, PH01001481G0020, PH01001482G0420, PH01001515G0180,
PH01001542G0170, PH01001544G0020, PH01001562G0010, PH01001571G0100, PH01001597G0370, PH01001615G0130, PH01001631G0150, PH01001640G0300, PH01001652G0260, PH01001658G0140, PH01001658G0360, PH01001659G0290, PH01001659G0300, PH01001669G0440, PH01001670G0010, PH01001679G0320, PH01001684G0420, PH01001725G0060, PH01001726G0190, PH01001730G0080, PH01001748G0200, PH01001748G0240, PH01001758G0190, PH01001758G0410, PH01001763G0120,
PH01001787G0070, PH01001795G0340, PH01001806G0080, PH01001818G0080, PH01001826G0050, PH01001840G0090, PH01001840G0160, PH01001872G0010, PH01001880G0230, PH01001880G0250, PH01001884G0280, PH01001885G0090, PH01001895G0250, PH01001903G0310, PH01001914G0290, PH01001930G0270, PH01001940G0230, PH01001968G0050, PH01001980G0160, PH01001985G0220, PH01001987G0170, PH01001994G0160, PH01002008G0310, PH01002011G0250, PH01002015G0040,
PH01002025G0060, PH01002028G0210, PH01002075G0070, PH01002092G0060, PH01002102G0250, PH01002112G0300, PH01002119G0170, PH01002121G0260, PH01002142G0290, PH01002176G0070, PH01002184G0350, PH01002190G0130, PH01002216G0160, PH01002221G0150, PH01002249G0250, PH01002251G0250, PH01002252G0340, PH01002260G0190, PH01002277G0010, PH01002278G0120, PH01002293G0100, PH01002310G0190, PH01002314G0120, PH01002320G0330, PH01002404G0160,
PH01002404G0320, PH01002421G0060, PH01002424G0210, PH01002436G0250, PH01002459G0200, PH01002492G0030, PH01002534G0170, PH01002570G0270, PH01002582G0140, PH01002603G0200, PH01002614G0060, PH01002617G0110, PH01002634G0120, PH01002684G0050, PH01002699G0120, PH01002699G0210, PH01002707G0220, PH01002755G0070, PH01002755G0080, PH01002770G0250, PH01002800G0270, PH01002823G0320, PH01002828G0040, PH01002831G0130, PH01002837G0080,
PH01002850G0190, PH01002854G0020, PH01002867G0140, PH01002902G0100, PH01002926G0090, PH01002954G0250, PH01002956G0040, PH01002959G0150, PH01002971G0160, PH01003021G0130, PH01003063G0260, PH01003093G0180, PH01003147G0050, PH01003159G0100, PH01003164G0210, PH01003168G0040, PH01003186G0170, PH01003189G0120, PH01003198G0050, PH01003204G0040, PH01003235G0160, PH01003304G0200, PH01003347G0060, PH01003376G0120, PH01003421G0140,
PH01003440G0020, PH01003445G0150, PH01003480G0110, PH01003480G0280, PH01003485G0050, PH01003543G0110, PH01003566G0160, PH01003604G0060, PH01003626G0090, PH01003657G0170, PH01003670G0140, PH01003758G0080, PH01003774G0090, PH01003796G0080, PH01003796G0120, PH01003805G0010, PH01003817G0120, PH01003819G0090, PH01003832G0130, PH01003857G0120, PH01003857G0160, PH01003868G0150, PH01003883G0070, PH01003905G0080, PH01003906G0090,
PH01003929G0130, PH01003944G0040, PH01004006G0080, PH01004027G0110, PH01004067G0110, PH01004067G0140, PH01004079G0030, PH01004108G0110, PH01004123G0090, PH01004182G0080, PH01004257G0030, PH01004280G0170, PH01004304G0100, PH01004320G0020, PH01004458G0030, PH01004504G0130, PH01004532G0010, PH01004571G0100, PH01004574G0080, PH01004598G0010, PH01004689G0100, PH01004729G0040, PH01004769G0040, PH01004827G0050, PH01004855G0080,
PH01004941G0100, PH01004950G0010, PH01004956G0070, PH01005123G0100, PH01005158G0040, PH01005304G0120, PH01005416G0030, PH01005560G0090, PH01005727G0030, PH01005757G0030, PH01005794G0050, PH01005899G0040, PH01005955G0040, PH01006038G0030, PH01006234G0010, PH01006594G0080, PH01006716G0040, PH01006841G0040, PH01006921G0020, PH01015571G0010, PH01035391G0010, PH01047631G0010, PH01066214G0010, PH01089769G0010, PH01126091G0010
